EMBL GEMs Desulfobulbus japonicus DSM 18378: Transport, Outer Membrane Porin
Organism: Desulfobulbus japonicus DSM 18378
48 reactions and 3 genes.
The model file names no subsystems; reactions are grouped by the subsystem or pathway that their identifiers have in BiGG, VMH, KEGG or MetaCyc, so a group may be only a fragment of its pathway.

reaction | equation | compartment | EC | gene rule | PMID
Acetate transport via diffusion (extracellular to periplasm) | Acetate [extracellular space] <-> Acetate [periplasm] | several | - | WP_028582490.1 or WP_051309984.1 | -
L-alanine transport via diffusion (extracellular to periplasm) | L-Alanine [extracellular space] <-> L-Alanine [periplasm] | several | - | - | -
L-asparagine transport via diffusion (extracellular to periplasm) | L-Asparagine [extracellular space] <-> L-Asparagine [periplasm] | several | - | - | -
Arsenite transport via diffusion (extracellular to periplasm) | Arsenite [extracellular space] <-> Arsenite [periplasm] | several | - | - | -
L-aspartate transport via diffusion (extracellular to periplasm) | L-Aspartate [extracellular space] <-> L-Aspartate [periplasm] | several | - | - | -
Butyrate transport via diffusion (extracellular to periplasm) | Butyrate (n-C4:0) [extracellular space] <-> Butyrate (n-C4:0) [periplasm] | several | - | WP_028582490.1 or WP_051309984.1 | -
Calcium (Ca+2) transport via diffusion (extracellular to periplasm) | Calcium [extracellular space] <-> Calcium [periplasm] | several | 3.6.3.8 | WP_028582490.1 or WP_051309984.1 | -
Cadmium (Cd+2) transport via diffusion (extracellular to periplasm) | Cadmium [extracellular space] <-> Cadmium [periplasm] | several | - | WP_028582490.1 or WP_051309984.1 | -
Chloride (Cl-1) transport via diffusion (extracellular to periplasm) | Chloride [extracellular space] <-> Chloride [periplasm] | several | - | WP_028582490.1 or WP_051309984.1 | -
CO2 transport via diffusion (extracellular to periplasm) | CO2 [extracellular space] <-> CO2 [periplasm] | several | - | WP_028582490.1 or WP_051309984.1 | -
Cobalt (Co+2) transport via diffusion (extracellular to periplasm) | Co2+ [extracellular space] <-> Co2+ [periplasm] | several | - | WP_028582490.1 or WP_051309984.1 | -
Copper (Cu+2) transport via diffusion (extracellular to periplasm) | Cu2+ [extracellular space] <-> Cu2+ [periplasm] | several | - | WP_028582490.1 or WP_051309984.1 | -
Decanoate transport via diffusion (extracellular to periplasm) | Decanoate (n-C10:0) [extracellular space] <-> Decanoate (n-C10:0) [periplasm] | several | - | - | -
Ethanol transport via diffusion (extracellular to periplasm) | Ethanol [extracellular space] <-> Ethanol [periplasm] | several | - | WP_028582490.1 or WP_051309984.1 | -
Iron (II) transport via diffusion (extracellular to periplasm) | Fe2+ [extracellular space] <-> Fe2+ [periplasm] | several | - | WP_028582490.1 or WP_051309984.1 | -
Iron (III) transport via diffusion (extracellular to periplasm) | Fe3+ [extracellular space] <-> Fe3+ [periplasm] | several | - | WP_028582490.1 or WP_051309984.1 | -
Formate transport via diffusion (extracellular to periplasm) | Formate [extracellular space] <-> Formate [periplasm] | several | - | WP_028582490.1 or WP_051309984.1 | -
Glycero-3-phosphoethanolamine transport via diffusion (extracellular to periplasm) | Sn-Glycero-3-phosphoethanolamine [extracellular space] <-> Sn-Glycero-3-phosphoethanolamine [periplasm] | several | - | - | -
D-glucuronat transport via diffusion (extracellular to periplasm) | D-Glucuronate [extracellular space] <-> D-Glucuronate [periplasm] | several | - | WP_028582490.1 or WP_051309984.1 | -
L-glutamine transport via diffusion (extracellular to periplasm) | L-Glutamine [extracellular space] <-> L-Glutamine [periplasm] | several | - | - | -
Glycerol transport via diffusion (extracellular to periplasm) | Glycerol [extracellular space] <-> Glycerol [periplasm] | several | - | WP_028582490.1 or WP_051309984.1 | -
H2O transport via diffusion (extracellular to periplasm) | H2O [extracellular space] <-> H2O [periplasm] | several | - | WP_028582490.1 or WP_051309984.1 or WP_051310038.1 (can also be spontaneous) | -
Hydrogen transport via diffusion (extracellular to periplasm) | H2 [extracellular space] <-> H2 [periplasm] | several | - | WP_028582490.1 or WP_051309984.1 | -
Proton transport via diffusion (extracellular to periplasm) | H+ [extracellular space] <-> H+ [periplasm] | several | - | WP_028582490.1 or WP_051309984.1 | -
Hexanoate transport via diffusion (extracellular to periplasm) | Hexanoate (n-C6:0) [extracellular space] <-> Hexanoate (n-C6:0) [periplasm] | several | - | - | -
Hypoxanthine transport via diffusion (extracellular to periplasm) | Hypoxanthine [extracellular space] <-> Hypoxanthine [periplasm] | several | - | WP_028582490.1 or WP_051309984.1 | -
L-isoleucine transport via diffusion (extracellular to periplasm) | L-Isoleucine [extracellular space] <-> L-Isoleucine [periplasm] | several | - | WP_028582490.1 or WP_051309984.1 | -
Potassium transport via diffusion (extracellular to periplasm) | Potassium [extracellular space] <-> Potassium [periplasm] | several | - | WP_028582490.1 or WP_051309984.1 | -
L-leucine transport via diffusion (extracellular to periplasm) | L-Leucine [extracellular space] <-> L-Leucine [periplasm] | several | - | WP_028582490.1 or WP_051309984.1 | -
L-lysine transport via diffusion (extracellular to periplasm) | L-Lysine [extracellular space] <-> L-Lysine [periplasm] | several | - | WP_028582490.1 or WP_051309984.1 | -
Methanol transport via diffusion (extracellular to periplasm) | Methanol [extracellular space] <-> Methanol [periplasm] | several | - | WP_028582490.1 or WP_051309984.1 | -
Magnesium (Mg+2) transport via diffusion (extracellular to periplasm) | Magnesium [extracellular space] <-> Magnesium [periplasm] | several | - | WP_028582490.1 or WP_051309984.1 | -
Manganese (Mn+2) transport via diffusion (extracellular to periplasm) | Mn2+ [extracellular space] <-> Mn2+ [periplasm] | several | - | WP_028582490.1 or WP_051309984.1 | -
Molybdate transport via diffusion (extracellular to periplasm) | Molybdate [extracellular space] <-> Molybdate [periplasm] | several | - | WP_028582490.1 or WP_051309984.1 | -
Sodium transport via diffusion (extracellular to periplasm) | Sodium [extracellular space] <-> Sodium [periplasm] | several | - | WP_028582490.1 or WP_051309984.1 | -
Ammonia transport via diffusion (extracellular to periplasm) | Ammonium [extracellular space] <-> Ammonium [periplasm] | several | - | WP_028582490.1 or WP_051309984.1 (can also be spontaneous) | -
Nickel transport via diffusion (extracellular to periplasm) | Nickel [extracellular space] <-> Nickel [periplasm] | several | - | WP_028582490.1 or WP_051309984.1 | -
Nitrite transport via diffusion (extracellular to periplasm) | Nitrite [extracellular space] <-> Nitrite [periplasm] | several | - | WP_028582490.1 or WP_051309984.1 | -
Nitrate transport via diffusion (extracellular to periplasm) | Nitrate [extracellular space] <-> Nitrate [periplasm] | several | - | WP_028582490.1 or WP_051309984.1 | -
Octanoate transport via diffusion (extracellular to periplasm) | Octanoate (n-C8:0) [extracellular space] <-> Octanoate (n-C8:0) [periplasm] | several | - | - | -
Phosphate transport via diffusion (extracellular to periplasm) | Phosphate [extracellular space] <-> Phosphate [periplasm] | several | - | WP_028582490.1 or WP_051309984.1 | -
Propionate transport via diffusion | Propionate (n-C3:0) [extracellular space] <-> Propionate (n-C3:0) [periplasm] | several | - | WP_028582490.1 or WP_051309984.1 | -
L-Prolinylglycine transport via diffusion (extracellular to periplasm) | L-Prolinylglycine [extracellular space] <-> L-Prolinylglycine [periplasm] | several | - | - | -
Pyruvate transport via diffusion (extracellular to periplasm) | Pyruvate [extracellular space] <-> Pyruvate [periplasm] | several | - | WP_028582490.1 or WP_051309984.1 | -
Sulfate transport via diffusion (extracellular to periplasm) | Sulfate [extracellular space] <-> Sulfate [periplasm] | several | - | WP_028582490.1 or WP_051309984.1 | -
D-tartrate transport via diffusion (extracellular to periplasm) | D-tartrate [extracellular space] <-> D-tartrate [periplasm] | several | - | - | -
L-valine transport via diffusion (extracellular to periplasm) | L-Valine [extracellular space] <-> L-Valine [periplasm] | several | - | WP_028582490.1 or WP_051309984.1 | -
Zinc (Zn+2) transport via diffusion (extracellular to periplasm) | Zinc [extracellular space] <-> Zinc [periplasm] | several | - | WP_028582490.1 or WP_051309984.1 | -

Genes: WP_028582490.1, WP_051309984.1, WP_051310038.1